DTMP biosynthesis via salvage pathway in Burkholderia paludis

Class: Pyrimidine metabolism. Proteins placed by automatic annotation (unreviewed entries).

Sub-pathway: dTMP from thymine
Step 1 of 2: thymidine phosphorylase (EC 2.4.2.4); pyrimidine-nucleoside phosphorylase (EC 2.4.2.2). Genes: deoA (BPA30113_07024, A0A6J5F4P6)
  thymidine + phosphate = 2-deoxy-alpha-D-ribose 1-phosphate + thymine [RHEA:16037]
